Thiamine diphosphate biosynthesis in Acidipropionibacterium jensenii

Class: Cofactor biosynthesis. Proteins placed by automatic annotation (unreviewed entries).

Sub-pathway: 4-methyl-5-(2-phosphoethyl)-thiazole from 5-(2-hydroxyethyl)-4-methylthiazole
Step 1 of 1: hydroxyethylthiazole kinase (EC 2.7.1.50). Genes: thiM_1 (NCTC13652_00603, A0A448NX08), thiM_2 (NCTC13652_01415, A0A448NZ55)
  5-(2-hydroxyethyl)-4-methylthiazole + ATP = 4-methyl-5-(2-phosphooxyethyl)-thiazole + ADP + H(+) [RHEA:24212]

Sub-pathway: thiamine phosphate from 4-amino-2-methyl-5-diphosphomethylpyrimidine and 4-methyl-5-(2-phosphoethyl)-thiazole
Step 1 of 1: thiamine phosphate synthase (EC 2.5.1.3). Genes: thiE_1 (NCTC13652_00604, A0A448NX17)
  2-[(2R,5Z)-2-carboxy-4-methylthiazol-5(2H)-ylidene]ethyl phosphate + 4-amino-2-methyl-5-(diphosphooxymethyl)pyrimidine + 2 H(+) = thiamine phosphate + CO2 + diphosphate [RHEA:47844]
  2-(2-carboxy-4-methylthiazol-5-yl)ethyl phosphate + 4-amino-2-methyl-5-(diphosphooxymethyl)pyrimidine + 2 H(+) = thiamine phosphate + CO2 + diphosphate [RHEA:47848]
  4-methyl-5-(2-phosphooxyethyl)-thiazole + 4-amino-2-methyl-5-(diphosphooxymethyl)pyrimidine + H(+) = thiamine phosphate + diphosphate [RHEA:22328]
Step 1 of 1: thiamine phosphate synthase (EC 2.5.1.3). Genes: thiE_2 (NCTC13652_01414, A0A448NZ71)
  2-(2-carboxy-4-methylthiazol-5-yl)ethyl phosphate + 4-amino-2-methyl-5-(diphosphooxymethyl)pyrimidine + 2 H(+) = thiamine phosphate + CO2 + diphosphate [RHEA:47848]
  4-methyl-5-(2-phosphooxyethyl)-thiazole + 4-amino-2-methyl-5-(diphosphooxymethyl)pyrimidine + H(+) = thiamine phosphate + diphosphate [RHEA:22328]
  2-[(2R,5Z)-2-carboxy-4-methylthiazol-5(2H)-ylidene]ethyl phosphate + 4-amino-2-methyl-5-(diphosphooxymethyl)pyrimidine + 2 H(+) = thiamine phosphate + CO2 + diphosphate [RHEA:47844]

Sub-pathway: thiamine diphosphate from thiamine phosphate
Step 1 of 1: thiamine-phosphate kinase (EC 2.7.4.16). Genes: thiL (NCTC13652_01000, A0A448NXX9)
  thiamine phosphate + ATP = thiamine diphosphate + ADP [RHEA:15913]

Not placed at a step:
Member: pyridoxal kinase (EC 2.7.1.35). Genes: pdxK (NCTC13652_02443, A0A448P1Z2)
  pyridoxal + ATP = pyridoxal 5'-phosphate + ADP + H(+) [RHEA:10224]
